1,6-anhydro-N-acetylmuramate degradation in Segnochrobactrum spirostomi

Class: Amino-sugar metabolism. Proteins placed by automatic annotation (unreviewed entries).

Member: anhydro-N-acetylmuramic acid kinase (EC 2.7.1.170). Genes: anmK (F0357_18450, A0A6A7Y9B8)
  1,6-anhydro-N-acetyl-beta-muramate + ATP + H2O = N-acetyl-D-muramate 6-phosphate + ADP + H(+) [RHEA:24952]
